Organism: Drosophila melanogaster

Inferred computationally, by protein orthology, from the curated human pathway; names of forms and residue numbers follow that pathway's proteins.

Steps (the source gives no order):

1. Alternative endo-mannosidase I route
Inputs: (Glc)3 (GlcNAc)2 (Man)9 (Asn)1
Outputs: (GlcNAc)2 (Man)8 (Asn)1 + 3 Glc
Takes place in: Golgi lumen
Catalyst: MANEA (CG14015) [Golgi membrane], glycoprotein endo-alpha-1,2-mannosidase activity (EC 3.2.1.130)
Where:
  (Glc)3 (GlcNAc)2 (Man)9 (Asn)1 = N-{alpha-Glc-(1->2)-alpha-Glc-(1->3)-alpha-Glc-(1->3)-alpha-Man-(1->2)-alpha-Man-(1->2)-alpha-Man-(1->3)-[alpha-Man-(1->2)-alpha-Man-(1->3)-[alpha-Man-(1->2)-alpha-Man-(1->6)]-alpha-Man-(1->6)]-beta-Man-(1->4)-beta-GlcNAc-(1->4)-beta-GlcNAc} group
  (GlcNAc)2 (Man)8 (Asn)1 = N-{alpha-Man-(1->4)-alpha-Man-(1->4)-alpha-Man-(1->3)-[alpha-Man-(1->3)-[alpha-Man-(1->4)-alpha-Man-(1->6)]-alpha-Man-(1->6)]-beta-Man-(1->4)-beta-GlcNAc-(1->4)-beta-GlcNAc}-L-Asn residue
  Glc = D-glucopyranose
PMID: 3346233, 15677381, 15760709, 2165493

2. Addition of GlcNAc to the glycan on the A arm
Inputs: (GlcNAc)2 (Man)5 (Asn)1 + UDP-GlcNAc
Outputs: (GlcNAc)3 (Man)5 (Asn)1 + UDP
Takes place in: Golgi lumen
Catalyst: MGAT1 [endoplasmic reticulum-Golgi intermediate compartment membrane], alpha-1,3-mannosylglycoprotein 2-beta-N-acetylglucosaminyltransferase activity (EC 2.4.1.101)
Where:
  (GlcNAc)2 (Man)5 (Asn)1 = N-{alpha-Man-(1->3)-[alpha-Man-(1->3)-[alpha-Man-(1->6)]-alpha-Man-(1->6)]-beta-Man-(1->4)-beta-GlcNAc-(1->4)-beta-GlcNac}-L-Asn residue
  UDP-GlcNAc = UDP-N-acetyl-alpha-D-glucosamine(2-)
  (GlcNAc)3 (Man)5 (Asn)1 = N(4)-{beta-D-GlcNAc-(1->2)-alpha-D-Man-(1->3)-[alpha-D-Man-(1->3)-[alpha-D-Man-(1->6)]-alpha-D-Man-(1->6)]-beta-D-Man-(1->4)-beta-D-GlcNAc-(1->4)-beta-D-GlcNAc}-Asn residue
PMID: 1702225, 1827260
Follows, from another pathway: Progressive trimming of alpha-1,2-linked mannose residues from Man9GlcNAc2 to produce Man5GlcNAc2; Progressive trimming of alpha-1,2-linked mannose residues from Man8GlcNAc2 to produce Man5GlcNAc2; Progressive trimming of alpha-1,2-linked mannose residues from Man7GlcNAc2 to produce Man5GlcNAc2

Genes (sub-pathways included) (4): CG14015, Mgat1, alpha-Man-Ia, alpha-Man-Ic

Name of the pathway: N-glycan trimming and elongation in the cis-Golgi
Reactome R-DME-964739

Part of: Transport to the Golgi and subsequent modification
Child pathways:
- Progressive trimming of alpha-1,2-linked mannose residues from Man9/8/7GlcNAc2 to produce Man5GlcNAc2

PMID: 11421343